Coenzyme A biosynthesis in Microterricola gilva

Class: Cofactor biosynthesis. Proteins placed by automatic annotation (unreviewed entries).

Sub-pathway: CoA from (R)-pantothenate
Step 1 of 5: pantothenate kinase (EC 2.7.1.33). Genes: coaA (EV379_0483, A0A4Q8AK42)
  (R)-pantothenate + ATP = (R)-4'-phosphopantothenate + ADP + H(+) [RHEA:16373]
Step 3 of 5: phosphopantothenoylcysteine decarboxylase (EC 4.1.1.36); phosphopantothenate--cysteine ligase (CTP) (EC 6.3.2.5). Genes: coaBC (EV379_1354, A0A4Q8AM95)
  N-[(R)-4-phosphopantothenoyl]-L-cysteine + H(+) = (R)-4'-phosphopantetheine + CO2 [RHEA:16793]
  (R)-4'-phosphopantothenate + L-cysteine + CTP = N-[(R)-4-phosphopantothenoyl]-L-cysteine + CMP + diphosphate + H(+) [RHEA:19397]
Step 4 of 5: pantetheine-phosphate adenylyltransferase (EC 2.7.7.3). Genes: coaD (EV379_1045, A0A4Q8AK23)
  (R)-4'-phosphopantetheine + ATP + H(+) = 3'-dephospho-CoA + diphosphate [RHEA:19801]
Step 5 of 5: dephospho-CoA kinase (EC 2.7.1.24). Genes: coaE (EV379_1388, A0A4Q8AKX7)
  3'-dephospho-CoA + ATP = ADP + CoA + H(+) [RHEA:18245]
